A KEGG organism pathway
Organism: Luteolibacter ambystomatis (Prokaryotes > Bacteria > Verrucomicrobiota > Luteolibacter)
Projected from a reference pathway through KEGG orthologs, so not all of it need apply to this organism.

Reaction sequence 1
1. Acetyl-CoA <=> Acetyl phosphate. Acetyl-CoA + Orthophosphate <=> CoA + Acetyl phosphate (R00230, EC 2.3.1.8). Catalysed by phosphate acetyltransferase: KBB96_20530; putative phosphotransacetylase: KBB96_07990.
2. Acetyl phosphate <=> Acetate. ATP + Acetate <=> ADP + Acetyl phosphate (R00315, EC 2.7.2.1). Catalysed by acetate kinase: KBB96_07975, KBB96_10265.

Reaction sequence 2 (genes listed for only part of it)
1. Acetyl-CoA => Pyruvate. Reaction R01196 or R10866. No gene is listed for this step.
2. Pyruvate => Phosphoenolpyruvate. ATP + Pyruvate + Orthophosphate <=> AMP + Phosphoenolpyruvate + Diphosphate (R00206, EC 2.7.9.1). Catalysed by pyruvate, orthophosphate dikinase: KBB96_13990.
3. Phosphoenolpyruvate => Oxaloacetate. Orthophosphate + Oxaloacetate <=> H2O + Phosphoenolpyruvate + CO2 (R00345, EC 4.1.1.31). Catalysed by phosphoenolpyruvate carboxylase: KBB96_14920.
* Alternative to steps 2-3: Pyruvate => Oxaloacetate. ATP + Pyruvate + HCO3- <=> ADP + Orthophosphate + Oxaloacetate (R00344, EC 6.4.1.1). Catalysed by pyruvate carboxylase: KBB96_01790.
4. Oxaloacetate => (S)-Malate. (S)-Malate + NAD+ <=> Oxaloacetate + NADH + H+ (R00342, EC 1.1.1.37). Catalysed by malate dehydrogenase: KBB96_01285.
5. (S)-Malate <=> Fumarate. (S)-Malate <=> Fumarate + H2O (R01082, EC 4.2.1.2). Catalysed by fumarate hydratase, class I: KBB96_00070; fumarate hydratase, class II: fumC (KBB96_11290).
6. Fumarate <=> Succinate. Quinone + Succinate <=> Hydroquinone + Fumarate (R02164, EC 1.3.5.1). Catalysed by succinate dehydrogenase flavoprotein subunit: KBB96_06910; succinate dehydrogenase iron-sulfur subunit: KBB96_06915; succinate dehydrogenase cytochrome b subunit: KBB96_06905.
7. Succinate => Succinyl-CoA. ATP + Succinate + CoA <=> ADP + Orthophosphate + Succinyl-CoA (R00405, EC 6.2.1.5). Catalysed by succinyl-CoA synthetase alpha subunit: sucD (KBB96_14420); succinyl-CoA synthetase beta subunit: sucC (KBB96_14410).
8. Succinyl-CoA => 2-Oxoglutarate. Reaction R01197. No gene is listed for this step.
9. 2-Oxoglutarate => Isocitrate. Isocitrate + NADP+ <=> 2-Oxoglutarate + CO2 + NADPH + H+ (R00267, EC 1.1.1.42). Catalysed by isocitrate dehydrogenase: KBB96_02325.
10. Isocitrate => cis-Aconitate. Isocitrate <=> cis-Aconitate + H2O (R01900, EC 4.2.1.3). Catalysed by aconitate hydratase: KBB96_01175.
11. cis-Aconitate => Citrate. Citrate <=> cis-Aconitate + H2O (R01325, EC 4.2.1.3). Catalysed by aconitate hydratase: KBB96_01175.
12. Citrate => (3S)-Citryl-CoA. Reaction R01322. No gene is listed for this step.
13. (3S)-Citryl-CoA => Oxaloacetate + Acetyl-CoA. Reaction R00354. No gene is listed for this step.

Further reactions
* Acetyl-CoA => Malonyl-CoA. ATP + Acetyl-CoA + HCO3- <=> ADP + Orthophosphate + Malonyl-CoA (R00742, EC 6.4.1.2). Catalysed by acetyl-CoA carboxylase, biotin carboxylase subunit: accC (KBB96_18835); acetyl-CoA carboxylase carboxyl transferase subunit alpha: KBB96_20825; acetyl-CoA carboxylase carboxyl transferase subunit beta: KBB96_17890; acetyl-CoA carboxylase biotin carboxyl carrier protein: accB (KBB96_18830).
* 10-Formyltetrahydrofolate => 5,10-Methenyltetrahydrofolate. 5,10-Methenyltetrahydrofolate + H2O <=> 10-Formyltetrahydrofolate + H+ (R01655, EC 3.5.4.9). Catalysed by methylenetetrahydrofolate dehydrogenase (NADP+) / methenyltetrahydrofolate cyclohydrolase: folD (KBB96_20505).
* 5,10-Methenyltetrahydrofolate => 5,10-Methylenetetrahydrofolate. 5,10-Methylenetetrahydrofolate + NADP+ <=> 5,10-Methenyltetrahydrofolate + NADPH (R01220, EC 1.5.1.5). Catalysed by methylenetetrahydrofolate dehydrogenase (NADP+) / methenyltetrahydrofolate cyclohydrolase: folD.
* 5,10-Methylenetetrahydrofolate => 5-Methyltetrahydrofolate. 5-Methyltetrahydrofolate + NAD+ <=> 5,10-Methylenetetrahydrofolate + NADH + H+ (R07168, EC 1.5.1.54). Catalysed by methylenetetrahydrofolate reductase (NADH): metF (KBB96_00630).
* Acetate => Acetyl-CoA. ATP + Acetate + CoA <=> AMP + Diphosphate + Acetyl-CoA (R00235, EC 6.2.1.1). Catalysed by acetyl-CoA synthetase: acs (KBB96_18565).

Name of this pathway: Carbon fixation pathways in prokaryotes - Luteolibacter ambystomatis
KEGG pathway lamb00720
Class: Metabolism > Energy metabolism

Modules complete in this genome
* Phosphate acetyltransferase-acetate kinase pathway, acetyl-CoA => acetate (M00579)
